Valine, leucine and isoleucine biosynthesis in Mediterraneibacter torques
Subsystem of Ruminococcus_torques (ChildrenGutMicrobialGEMs), a genome-scale metabolic model of Mediterraneibacter torques. It holds 9 reactions.

1. 3-Carboxy-3-hydroxy-4-methylpentanoate 3-methyl-2-oxobutanoate-lyase (rxn00902), EC 2.3.3.13
   Acetyl-CoA + H2O + 3-Methyl-2-oxobutanoate => H+ + CoA + 2-Isopropylmalate  (cyrosol)

2. 2-Isopropylmalate hydro-lyase (rxn02789), EC 4.2.1.33
   2-Isopropylmalate <=> H2O + 2-Isopropylmaleate  (cyrosol)

3. 3-Isopropylmalate hydro-lyase (rxn02811), EC 4.2.1.33
   3-Isopropylmalate <=> H2O + 2-Isopropylmaleate  (cyrosol)

4. 2 3 Dihydroxy 3 methylpentanoate hydro lyase (rxn03437), EC 4.2.1.9
   2,3-Dihydroxy-3-methylvalerate => H2O + 3MOP  (cyrosol)

5. 3-Isopropylmalate:NAD+ oxidoreductase (rxn03062), EC 1.1.1.85
   NAD + 3-Isopropylmalate <=> H+ + NADH + 2-isopropyl-3-oxosuccinate  (cyrosol)

6. 2-Oxo-4-methyl-3-carboxypentanoate decarboxylation (rxn01208)
   H+ + 2-isopropyl-3-oxosuccinate => CO2 + 4MOP  (cyrosol)
   Genes: unknown gene

7. 2 3 Dihydroxy 3 methylpentanoate NADP oxidoreductase (rxn03435), EC 1.1.1.86
   NADP + 2,3-Dihydroxy-3-methylvalerate <=> H+ + NADPH + (R)-3-Hydroxy-3-methyl-2-oxopentanoate  (cyrosol)

8. (S)-2-Aceto-2-hydroxybutanoate:NADP+ oxidoreductase (isomerizing) (rxn03436), EC 1.1.1.86
   2-Aceto-2-hydroxybutanoate <=> (R)-3-Hydroxy-3-methyl-2-oxopentanoate  (cyrosol)

9. 2 3 Dihydroxy 3 methylbutanoate NADP oxidoreductase (rxn03068), EC 1.1.1.86
   NADP + 2,3-Dihydroxy-isovalerate <=> H+ + NADPH + 2-Oxo-3-hydroxyisovalerate  (cyrosol)